# HAL
Organism: Homo sapiens
Evidence: text mining, prediction, high-throughput screens or automatic expansion of pathway diagrams; not curated as such by hand
Identifier: P42357
Protein name: Histidine ammonia-lyase

Text-mined or predicted regulation:
DNMT1 (DNA (cytosine-5)-methyltransferase 1) induces transcription of HAL [ExTRI; PMID 15741241]
MAF (Transcription factor Maf) induces transcription of HAL [ExTRI; PMID 23898043]
Transcription factors without a cited paper, each regulates transcription of HAL: CEBPA, CTCF, ESR1, HNF4A [PAZAR, DoRothEA confidence D]; FOXA1 [ENCODE-proximal, PAZAR, DoRothEA confidence D]; HHEX [ReMap, DoRothEA confidence D]; SPI1 [ENCODE-distal]; TFAP2A [RegNetwork, TRED, DoRothEA confidence D]